Glycogen biosynthesis in Jiangella alba

Class: Glycan biosynthesis. Proteins placed by automatic annotation (unreviewed entries).

Member: maltokinase (EC 2.7.1.175). Genes: SAMN04488561_1233 (A0A1H5IL92)
  D-maltose + ATP = alpha-maltose 1-phosphate + ADP + H(+) [RHEA:31915]
Other members. Genes: glgB (SAMN04488561_1223, A0A1H5ILU7)
